Organism: Arabidopsis thaliana
Source: MapMan bin assignment (Mercator4 X4, Ensembl Plants 39)

Phosphoglycerate dehydrogenase (2):
PGDH AT3G19480

Phosphoserine aminotransferase (2):
AT2G17630, PSAT

Phosphoserine phosphatase (1):
PSP

MapMan bin: Amino acid metabolism > biosynthesis > serine family > non-photorespiratory serine
Identifier: 4.1.4.1
Parent bin: Amino acid metabolism > biosynthesis > serine family
Child terms with annotated genes: Amino acid metabolism > biosynthesis > serine family > non-photorespiratory serine > phosphoglycerate dehydrogenase (2); Amino acid metabolism > biosynthesis > serine family > non-photorespiratory serine > phosphoserine aminotransferase (2); Amino acid metabolism > biosynthesis > serine family > non-photorespiratory serine > phosphoserine phosphatase (1)
